Pathway: Steroid biosynthesis - Phodopus roborovskii (desert hamster)
KEGG pathway prob00100
Organism: Phodopus roborovskii (desert hamster) (Eukaryotes > Animals > Mammals > Rodents)
Projected from a reference pathway through KEGG orthologs, so not all of it need apply to this organism.
Class: Metabolism > Lipid metabolism

## Cholesterol biosynthesis, FPP => cholesterol (module M00101, complete in this genome)
1) trans,trans-Farnesyl diphosphate => Presqualene diphosphate. 2 trans,trans-Farnesyl diphosphate <=> Diphosphate + Presqualene diphosphate (R00702, EC 2.5.1.21). Catalysed by farnesyl-diphosphate farnesyltransferase: Fdft1 (127230267).
2) Presqualene diphosphate => Squalene. Presqualene diphosphate + NADPH + H+ <=> Diphosphate + Squalene + NADP+ (R02872, EC 2.5.1.21). Catalysed by farnesyl-diphosphate farnesyltransferase: Fdft1.
3) Squalene => (S)-2,3-Epoxysqualene. Squalene + Oxygen + [Reduced NADPH---hemoprotein reductase] <=> (S)-2,3-Epoxysqualene + [Oxidized NADPH---hemoprotein reductase] + H2O (R02874, EC 1.14.14.17). Catalysed by squalene monooxygenase: Sqle (127235377).
4) (S)-2,3-Epoxysqualene <=> Lanosterol (R03199, EC 5.4.99.7). Catalysed by lanosterol synthase: Lss (127224127).
5) Lanosterol => 4,4-Dimethyl-5alpha-cholesta-8,14,24-trien-3beta-ol. Lanosterol + 3 [Reduced NADPH---hemoprotein reductase] + 3 Oxygen <=> 4,4-Dimethyl-5alpha-cholesta-8,14,24-trien-3beta-ol + Formate + 3 [Oxidized NADPH---hemoprotein reductase] + 4 H2O (R05640, EC 1.14.14.154). Catalysed by sterol 14alpha-demethylase: 127216488.
6) 4,4-Dimethyl-5alpha-cholesta-8,14,24-trien-3beta-ol => 14-Demethyllanosterol. 14-Demethyllanosterol + NADP+ <=> 4,4-Dimethyl-5alpha-cholesta-8,14,24-trien-3beta-ol + NADPH + H+ (R05639, EC 1.3.1.70). Catalysed by Delta14-sterol reductase: Tm7sf2 (127228743); Delta14-sterol reductase (lamin-B receptor): Lbr (127223712).
7) 14-Demethyllanosterol => 4alpha-Methylzymosterol-4-carboxylate. 14-Demethyllanosterol + 6 Ferrocytochrome b5 + 3 Oxygen + 6 H+ <=> 4alpha-Methylzymosterol-4-carboxylate + 6 Ferricytochrome b5 + 4 H2O (R07509, EC 1.14.18.9). Catalysed by methylsterol monooxygenase: Msmo1 (127220224).
8) 4alpha-Methylzymosterol-4-carboxylate => 3-Keto-4-methylzymosterol. 4alpha-Methylzymosterol-4-carboxylate + NADP+ <=> 3-Keto-4-methylzymosterol + NADPH + H+ + CO2 (R07494, EC 1.1.1.170). Catalysed by sterol-4alpha-carboxylate 3-dehydrogenase (decarboxylating): Nsdhl (127217317).
9) 3-Keto-4-methylzymosterol => 4alpha-Methylzymosterol. 3-Keto-4-methylzymosterol + NADPH + H+ <=> 4alpha-Methylzymosterol + NADP+ (R07495, EC 1.1.1.270). Catalysed by 17beta-estradiol 17-dehydrogenase / 3beta-hydroxysteroid 3-dehydrogenase: Hsd17b7 (127223546).
10) 4alpha-Methylzymosterol => 4alpha-Carboxy-5alpha-cholesta-8,24-dien-3beta-ol. 4alpha-Methylzymosterol + 6 Ferrocytochrome b5 + 3 Oxygen + 6 H+ <=> 4alpha-Carboxy-5alpha-cholesta-8,24-dien-3beta-ol + 6 Ferricytochrome b5 + 4 H2O (R12403, EC 1.14.18.9). Catalysed by methylsterol monooxygenase: Msmo1.
11) 4alpha-Carboxy-5alpha-cholesta-8,24-dien-3beta-ol => Zymosterone. 4alpha-Carboxy-5alpha-cholesta-8,24-dien-3beta-ol + NADP+ <=> Zymosterone + NADPH + H+ + CO2 (R12404, EC 1.1.1.170). Catalysed by sterol-4alpha-carboxylate 3-dehydrogenase (decarboxylating): Nsdhl.
12) Zymosterone => Zymosterol. Zymosterone + NADPH + H+ <=> Zymosterol + NADP+ (R12405, EC 1.1.1.270). Catalysed by 17beta-estradiol 17-dehydrogenase / 3beta-hydroxysteroid 3-dehydrogenase: Hsd17b7.
13) Zymosterol <=> 5alpha-Cholest-8-en-3beta-ol. Zymosterol + NADPH + H+ <=> 5alpha-Cholest-8-en-3beta-ol + NADP+ (R07498, EC 1.3.1.72). Catalysed by Delta24-sterol reductase: 127225001.
14) 5alpha-Cholest-8-en-3beta-ol => Lathosterol. Lathosterol <=> 5alpha-Cholest-8-en-3beta-ol (R03353, EC 5.3.3.5). Catalysed by cholestenol Delta-isomerase: Ebp (127218662).
15) Lathosterol => 7-Dehydrocholesterol. Lathosterol + 2 Ferrocytochrome b5 + Oxygen + 2 H+ <=> 7-Dehydrocholesterol + 2 Ferricytochrome b5 + 2 H2O (R07215, EC 1.14.19.20). Catalysed by Delta7-sterol 5-desaturase: Sc5d (127231575).
16) 7-Dehydrocholesterol => Cholesterol. Cholesterol + NAD+ <=> 7-Dehydrocholesterol + NADH + H+ (R01451, EC 1.3.1.21). Catalysed by 7-dehydrocholesterol reductase: Dhcr7 (127228589). Alternatively: Cholesterol + NADP+ <=> 7-Dehydrocholesterol + NADPH + H+ (R01456, EC 1.3.1.21). Catalysed by 7-dehydrocholesterol reductase: Dhcr7.

## Cholecalciferol biosynthesis (module M00103, complete in this genome)
1) 7-Dehydrocholesterol => Vitamin D3. 7-Dehydrocholesterol + hn <=> Vitamin D3 (R03311). Non-enzymatic.
2) Vitamin D3 => Calcidiol. Calcidiol + [Oxidized NADPH---hemoprotein reductase] + H2O <=> Vitamin D3 + [Reduced NADPH---hemoprotein reductase] + Oxygen (R03611, EC 1.14.14.24). Catalysed by vitamin D 25-hydroxylase: 127228219.
3) Calcidiol => Calcitriol. Calcidiol + 2 Reduced adrenal ferredoxin + 2 H+ + Oxygen <=> Calcitriol + Oxidized adrenal ferredoxin + H2O (R03610, EC 1.14.15.18). Catalysed by calcidiol 1-monooxygenase (25-hydroxyvitamin D3 1alpha-hydroxylase): 127215682.

## Further reactions
  Obtusifoliol => 4alpha-Methyl-5alpha-ergosta-8,14,24(28)-trien-3beta-ol. Obtusifoliol + 3 [Reduced NADPH---hemoprotein reductase] + 3 Oxygen <=> 4alpha-Methyl-5alpha-ergosta-8,14,24(28)-trien-3beta-ol + Formate + 3 [Oxidized NADPH---hemoprotein reductase] + 4 H2O (R05731, EC 1.14.14.154). Catalysed by sterol 14alpha-demethylase: 127216488.
  4alpha-Methyl-5alpha-ergosta-8,14,24(28)-trien-3beta-ol => 4alpha-Methylfecosterol. 4alpha-Methyl-5alpha-ergosta-8,14,24(28)-trien-3beta-ol + NADPH + H+ <=> 4alpha-Methylfecosterol + NADP+ (R07483, EC 1.3.1.70). Catalysed by Delta14-sterol reductase: Tm7sf2.
  4alpha-Methylfecosterol <=> 24-Methylenelophenol (R07484, EC 5.3.3.5). Catalysed by cholestenol Delta-isomerase: Ebp.
  Delta7-Avenasterol => 5-Dehydroavenasterol. Delta7-Avenasterol + 2 Ferrocytochrome b5 + Oxygen + 2 H+ <=> 5-Dehydroavenasterol + 2 Ferricytochrome b5 + 2 H2O (R07486, EC 1.14.19.20). Catalysed by Delta7-sterol 5-desaturase: Sc5d.
  5-Dehydroavenasterol <=> Isofucosterol (R07487, EC 1.3.1.21). Catalysed by 7-dehydrocholesterol reductase: Dhcr7.
  Isofucosterol => beta-Sitosterol. Isofucosterol + NADPH + H+ <=> beta-Sitosterol + NADP+ (R07488, EC 1.3.1.-). Catalysed by Delta24-sterol reductase: 127225001.
  Episterol => 5-Dehydroepisterol. Episterol + 2 Ferrocytochrome b5 + Oxygen + 2 H+ <=> 5-Dehydroepisterol + 2 Ferricytochrome b5 + 2 H2O (R07491, EC 1.14.19.20). Catalysed by Delta7-sterol 5-desaturase: Sc5d.
  5-Dehydroepisterol <=> 24-Methylenecholesterol (R07492, EC 1.3.1.21). Catalysed by 7-dehydrocholesterol reductase: Dhcr7.
  24-Methylenecholesterol => Campesterol. 24-Methylenecholesterol + NADPH + H+ <=> Campesterol + NADP+ (R07493, EC 1.3.1.-). Catalysed by Delta24-sterol reductase: 127225001.
  Episterol => 5,7,24(28)-Ergostatrienol. Episterol + 2 Ferrocytochrome b5 + Oxygen + 2 H+ <=> 5,7,24(28)-Ergostatrienol + 2 Ferricytochrome b5 + 2 H2O (R07505). Catalysed by Delta7-sterol 5-desaturase: Sc5d.
  24-Methylenecholesterol => 24-epi-Campesterol. 24-Methylenecholesterol + NADPH + H+ <=> 24-epi-Campesterol + NADP+ (R11096, EC 1.3.1.-). Catalysed by Delta24-sterol reductase: 127225001.
  Lanosterol <=> 24,25-Dihydrolanosterol. Lanosterol + NADPH + H+ <=> 24,25-Dihydrolanosterol + NADP+ (R03689, EC 1.3.1.72). Catalysed by Delta24-sterol reductase: 127225001.
  Lanosterol => 4,4-Dimethyl-5alpha-cholesta-8,14,24-trien-3beta-ol. Lanosterol + 6 Reduced ferredoxin + 6 H+ + 3 Oxygen <=> 4,4-Dimethyl-5alpha-cholesta-8,14,24-trien-3beta-ol + Formate + 6 Oxidized ferredoxin + 4 H2O (R12323, EC 1.14.15.36). Catalysed by sterol 14alpha-demethylase: 127216488.
  14-Demethyllanosterol <=> 4,4-Dimethyl-5alpha-cholesta-8-en-3beta-ol. 14-Demethyllanosterol + NADPH + H+ <=> 4,4-Dimethyl-5alpha-cholesta-8-en-3beta-ol + NADP+ (R07499, EC 1.3.1.72). Catalysed by Delta24-sterol reductase: 127225001.
  Zymosterol <=> 5alpha-Cholesta-7,24-dien-3beta-ol (R04804, EC 5.3.3.5). Catalysed by cholestenol Delta-isomerase: Ebp.
  7-Dehydrodesmosterol <=> 7-Dehydrocholesterol. 7-Dehydrodesmosterol + NADPH + H+ <=> 7-Dehydrocholesterol + NADP+ (R07507, EC 1.3.1.72). Catalysed by Delta24-sterol reductase: 127225001.
  Lathosterol <=> 5alpha-Cholesta-7,24-dien-3beta-ol. Lathosterol + NADP+ <=> 5alpha-Cholesta-7,24-dien-3beta-ol + NADPH + H+ (R05703, EC 1.3.1.72). Catalysed by Delta24-sterol reductase: 127225001.
  Cholesterol <=> Desmosterol. Cholesterol + NADP+ <=> Desmosterol + H+ + NADPH (R01457, EC 1.3.1.72). Catalysed by Delta24-sterol reductase: 127225001.
  Cholesterol <=> Cholesterol ester. Acyl-CoA + Cholesterol <=> CoA + Cholesterol ester (R01461, EC 2.3.1.26). Catalysed by sterol O-acyltransferase: Soat1 (127223438), Soat2 (127226139).
  Cholesterol ester => Cholesterol. Cholesterol ester + H2O <=> Cholesterol + Fatty acid (R01462, EC 3.1.1.13). Catalysed by lysosomal acid lipase/cholesteryl ester hydrolase: Lipa (127233288); bile salt-stimulated lipase: Cel (127221931).
  Calcidiol => Secalciferol. Calcidiol + 2 Reduced adrenal ferredoxin + 2 H+ + Oxygen <=> Secalciferol + 2 Oxidized adrenal ferredoxin + H2O (R09516, EC 1.14.15.16). Catalysed by vitamin D3 24-hydroxylase: 127225192.
  Calcitriol => Calcitetrol. Calcitriol + 2 Reduced adrenal ferredoxin + 2 H+ + Oxygen <=> Calcitetrol + 2 Oxidized adrenal ferredoxin + H2O (R09515, EC 1.14.15.16). Catalysed by vitamin D3 24-hydroxylase: 127225192.

## Modules complete in this genome
  Cholecalciferol biosynthesis (M00103)
  Cholesterol biosynthesis, FPP => cholesterol (M00101)
